Glycerol degradation via glycerol kinase pathway in Paenibacillus rhizosphaerae

Class: Polyol metabolism. Proteins placed by automatic annotation (unreviewed entries).

Sub-pathway: sn-glycerol 3-phosphate from glycerol
Step 1 of 1: glycerol kinase (EC 2.7.1.30). Genes: glpK (BK138_29300, A0A1R1ECN0)
  glycerol + ATP = sn-glycerol 3-phosphate + ADP + H(+) [RHEA:21644]

Sub-pathway: glycerone phosphate from sn-glycerol 3-phosphate (anaerobic route)
Step 1 of 1: glycerol-3-phosphate dehydrogenase (EC 1.1.5.3). Genes: BK138_29295 (A0A1R1ECT1)
  a quinone + sn-glycerol 3-phosphate = dihydroxyacetone phosphate + a quinol [RHEA:18977]
